D-alanine biosynthesis in Acetomicrobium mobile DSM 13181

Class: Amino-acid biosynthesis. Proteins placed by automatic annotation (unreviewed entries).

Sub-pathway: D-alanine from L-alanine
Step 1 of 1: alanine racemase (EC 5.1.1.1). Genes: Anamo_0404 (I4BUV4)
  L-alanine = D-alanine [RHEA:20249]
